Organism: Glycine max
Source: MapMan bin assignment (MapMan store resource 533)

Genes assigned to this bin (10):
glyma.12g072800, LOC100776984, LOC100780404, LOC100780644, LOC100787043, LOC100797214, LOC100803036, LOC100809327, LOC100815822, LOC100818193

MapMan bin: Carbohydrate metabolism > plastidial glycolysis > pyruvate kinase
Identifier: 3.12.8
Parent bin: Carbohydrate metabolism > plastidial glycolysis
